Vesicle trafficking > endocytic trafficking > ESCRT-mediated sorting > ESCRT-III complex > associated component VPS46/CHMP1
Acer truncatum, MapMan bin assignment (PLAZA 5.0)

Identifier: 22.4.1.3.5
Parent bin: Vesicle trafficking > endocytic trafficking > ESCRT-mediated sorting > ESCRT-III complex

Genes assigned to this bin (1):
- Atru.chr1.3620
